Organism: Spinacia oleracea
Source: PlantRegMap
Method: promoter scan with the factor's binding motif, no further support

Genes with the motif in their promoter (1384):
Sp_049650_yhzk, Sp_151900_xqch, Sp_006891z423, Sp_125250_itzp, Sp_097060_uoae, Sp_070151z2439, Sp_082330_issp, Sp_170890_uqti, Sp_026740_zmhq, Sp_052841z1915, Sp_001800_annm, Sp_202321z11192, Sp_209221z15912, Sp_056400_cpts, Sp_188771z9304, Sp_173970_fcsk, Sp_153901z6080, Sp_009020_herf, Sp_172590_ipqq, Sp_130080_ronh, Sp_150810_jmto, Sp_151341z5953, Sp_208181z13026, Sp_186920_ztgq, Sp_113350_ioim,
Sp_003300_dwuz, Sp_208300_xeyp, Sp_131520_ehch, Sp_091540_mmpw, Sp_085000_atgp, Sp_191461z9727, Sp_179580_exoe, Sp_153830_rdqx, Sp_171501z7595, Sp_045540_ymir, Sp_136951z5235, Sp_068371z2394, Sp_107760_mfww, Sp_208951z15452, Sp_210351z16979, Sp_143930_utat, Sp_080861z2823, Sp_094450_sncr, Sp_088080_swuu, Sp_122610_hzec, Sp_160850_pfpg, Sp_132100_jifm, Sp_096840_iwtg, Sp_056870_hpzy, Sp_062960_pece,
Sp_100951z3655, Sp_047870_duik, Sp_157301z6333, Sp_210001z16745, Sp_095640_qtcu, Sp_075020_qtfe, Sp_094940_kpiw, Sp_008830_hduh, Sp_034270_iosm, Sp_091560_torw, Sp_021240_yisj, Sp_149090_ficf, Sp_209081z15730, Sp_065490_xzzo, Sp_182330_xfpg, Sp_188900_doae, Sp_084810_uyjr, Sp_039370_tshm, Sp_034161z1257, Sp_208391z13801, Sp_184001z8771, Sp_210721z17261, Sp_126850_pwxp, Sp_209601z16363, Sp_111130_haut,
Sp_121570_kyyp, Sp_034780_tmuc, Sp_208181z13013, Sp_109180_umqi, Sp_049760_rnme, Sp_033740_yzdh, Sp_111270_hwee, Sp_141030_hqpq, Sp_209210_mthe, Sp_183131z8579, Sp_153841z6075, Sp_089250_ymca, Sp_119160_kgau, Sp_044261z1673, Sp_163340_tswk, Sp_079690_fdat, Sp_171251z7520, Sp_092711z3311, Sp_209481z16259, Sp_057180_augi, Sp_007450_pnti, Sp_040610_sicn, Sp_189351z9405, Sp_210571z17157, Sp_191970_yxkt,
Sp_161990_stnk, Sp_097190_emtz, Sp_169410_exhn, Sp_047810_zaaw, Sp_041301z1539, Sp_182290_osru, Sp_083240_fasi, Sp_017970_rjnw, Sp_102620_cyka, Sp_175540_ikyg, Sp_182530_yaij, Sp_189380_zeru, Sp_034161z1258, Sp_107930_fsnu, Sp_173680_pehc, Sp_046550_watp, Sp_062711z2231, Sp_050270_qxjg, Sp_042520_xnnt, Sp_163091z6739, Sp_185470_cica, Sp_110530_tehg, Sp_202630_ytgo, Sp_044210_poje, Sp_177480_jtzs,
Sp_210431z17061, Sp_003400_nrua, Sp_136660_mruh, Sp_165360_pyos, Sp_062650_gngf, Sp_208331z13662, Sp_139860_twrq, Sp_207790_xxqf, Sp_017780_wune, Sp_082720_kfhh, Sp_136780_qtdj, Sp_056290_jgyr, Sp_017170_pyfh, Sp_208781z14902, Sp_010630_pnuu, Sp_050330_orqe, Sp_125611z4758, Sp_209531z16272, Sp_149641z5879, Sp_028560_swuw, Sp_073711z2576, Sp_175450_rxij, Sp_067430_snsg, Sp_209261z16033, Sp_178340_ghxy,
Sp_032640_gorq, Sp_092951z3318, Sp_163180_onix, Sp_049160_fmaf, Sp_115930_cnno, Sp_124500_fxms, Sp_143450_awpy, Sp_067470_ccrp, Sp_166351z7261, Sp_136141z5195, Sp_149260_rtuj, Sp_107630_tnaw, Sp_078460_efik, Sp_145540_guha, Sp_146980_deqq, Sp_042030_fpyg, Sp_208591z14498, Sp_027700_ynrt, Sp_174541z7904, Sp_032310_wyii, Sp_208331z13686, Sp_131610_uzop, Sp_192620_deqm, Sp_121030_xrsj, Sp_054840_pjrk,
Sp_210521z17123, Sp_196780_fijm, Sp_074021z2585, Sp_114870_heda, Sp_018910_jexo, Sp_081930_xqwm, Sp_208071z12874, Sp_188260_xogh, Sp_005950_nhwj, Sp_098830_ezag, Sp_203260_guye, Sp_139930_anxo, Sp_149430_weui, Sp_210331z16929, Sp_208671z14694, Sp_190130_yqsr, Sp_009330_fkwi, Sp_092140_tyje, Sp_164720_xhqk, Sp_188791z9330, Sp_183090_gfmu, Sp_092740_qnad, Sp_114961z4377, Sp_125630_hyrp, Sp_131231z5000,
Sp_208471z14075, Sp_058640_rgzp, Sp_055430_uuch, Sp_097690_yfmn, Sp_182620_smwd, Sp_005260_egqi, Sp_200280_jrar, Sp_093930_ohjm, Sp_014570_pomf, Sp_207681z12218, Sp_216100_jfdz, Sp_160030_noeh, Sp_186940_xhnu, Sp_150961z5934, Sp_131110_egrp, Sp_208491z14173, Sp_090441z3184, Sp_033671z1214, Sp_080890_wnwg, Sp_208671z14693, Sp_145680_xtns, Sp_135191z5160, Sp_134590_mrpi, Sp_210521z17131, Sp_095160_yzex,
Sp_183930_zory, Sp_129451z4929, Sp_208201z13183, Sp_166040_apix, Sp_044370_ewgi, Sp_121560_akwa, Sp_026410_xjrm, Sp_090450_azqr, Sp_029171z1083, Sp_053210_pkrc, Sp_185870_qqeu, Sp_000001z1, Sp_203671z11607, Sp_161210_qomq, Sp_210341z16952, Sp_146240_sfft, Sp_023230_ypps, Sp_004571z156, Sp_077110_fsdj, Sp_100601z3636, Sp_075480_mxiu, Sp_162790_szaz, Sp_032780_cscf, Sp_071480_ycdw, Sp_055380_ihrs,
Sp_134120_rfzm, Sp_003530_mfip, Sp_208260_znrf, Sp_016820_jmos, Sp_191940_pjte, Sp_060670_jqsu, Sp_193221z9959, Sp_019700_gzzd, Sp_030551z1130, Sp_102710_wpki, Sp_055401z2006, Sp_114251z4334, Sp_204550_qkmz, Sp_163560_nqdz, Sp_054880_irjj, Sp_162970_sgzq, Sp_027100_muma, Sp_076401z2675, Sp_108160_hcaf, Sp_073190_jido, Sp_183450_pazf, Sp_086401z3066, Sp_208181z13018, Sp_163730_gruo, Sp_023760_hctp,
Sp_099750_skim, Sp_069400_rdww, Sp_043600_udai, Sp_023210_yujw, Sp_094920_psfx, Sp_184051z8822, Sp_144670_xrwg, Sp_150250_dhei, Sp_101880_neuf, Sp_209041z15631, Sp_185990_udcx, Sp_207601z12189, Sp_058991z2130, Sp_148460_rgzo, Sp_167140_hsqd, Sp_190260_gzti, Sp_029970_jstp, Sp_055230_wtkc, Sp_209261z16041, Sp_104230_qrwt, Sp_112200_ngun, Sp_037830_teft, Sp_062090_ccxy, Sp_017510_jcoz, Sp_018920_ffzh,
Sp_213380_hnnf, Sp_026020_gcng, Sp_025190_uoff, Sp_040330_odjx, Sp_105110_gmsw, Sp_176050_kyjn, Sp_208551z14303, Sp_196230_yhkc, Sp_083930_incx, Sp_183131z8615, Sp_111301z4180, Sp_082740_agwu, Sp_075880_oydj, Sp_208071z12749, Sp_135460_mmfz, Sp_022950_jkcz, Sp_173250_zxwm, Sp_035690_mtej, Sp_079670_xtwf, Sp_058060_unki, Sp_057351z2075, Sp_101640_kkds, Sp_192481z9900, Sp_139490_ziuf, Sp_049280_dqke,
Sp_211441z17545, Sp_143940_hoya, Sp_118240_drge, Sp_191821z9758, Sp_062261z2213, Sp_133660_yhoh, Sp_203840_xtfr, Sp_208671z14696, Sp_061600_geey, Sp_161761z6672, Sp_209261z16029, Sp_102361z3707, Sp_197130_zatj, Sp_205051z11866, Sp_094780_wqks, Sp_214931z18457, Sp_057570_pnqm, Sp_125641z4760, Sp_015320_cmxs, Sp_005310_ehmp, Sp_053180_jcxy, Sp_046130_ugjj, Sp_028911z1077, Sp_061770_jizw, Sp_049200_rggo,
Sp_035740_azsq, Sp_115570_xgsy, Sp_019660_jsxg, Sp_172361z7713, Sp_050520_sfxp, Sp_164281z6894, Sp_128910_ofcm, Sp_179210_ymtm, Sp_005620_duun, Sp_207580_igzd, Sp_125971z4773, Sp_183181z8661, Sp_210291z16920, Sp_204541z11796, Sp_001930_qmgc, Sp_201851z11136, Sp_115320_jnco, Sp_014730_trif, Sp_100220_qmxo, Sp_203111z11510, Sp_089450_rdgt, Sp_039900_repk, Sp_040941z1524, Sp_208711z14782, Sp_080490_rrwp,
Sp_078900_gpnd, Sp_200171z10979, Sp_165581z7172, Sp_201691z11120, Sp_028910_ajzm, Sp_104971z3804, Sp_192241z9785, Sp_066960_jhpo, Sp_137230_jwhm, Sp_004171z123, Sp_066140_rgkm, Sp_079250_zjpn, Sp_082820_djto, Sp_165840_zcoe, Sp_103201z3740, Sp_127140_amku, Sp_060210_rqms, Sp_111360_enex, Sp_175670_ohyt, Sp_210211z16847, Sp_185160_ewwg, Sp_208591z14514, Sp_202741z11232, Sp_106210_sxxw, Sp_066720_dojp,
Sp_006400_kzid, Sp_138880_uedq, Sp_083370_kzuj, Sp_208551z14265, Sp_020250_zwhp, Sp_026680_gqfg, Sp_193680_mpwm, Sp_145250_xjdf, Sp_127270_wskp, Sp_179800_izar, Sp_163910_imwu, Sp_023090_ietn, Sp_093810_mmac, Sp_097990_wqed, Sp_200160_nxdy, Sp_131420_idjp, Sp_108400_zanj, Sp_201050_fnjd, Sp_112880_awsp, Sp_162141z6687, Sp_212460_yudp, Sp_116110_dayf, Sp_187141z9136, Sp_181520_rnwh, Sp_209611z16373,
Sp_137500_ijxa, Sp_046230_xmrr, Sp_015260_mnzf, Sp_118241z4507, Sp_140890_iscy, Sp_208201z13155, Sp_097590_megw, Sp_164801z7115, Sp_026751z1024, Sp_096200_tgza, Sp_209350_gmyw, Sp_202321z11188, Sp_064270_iety, Sp_062850_icuo, Sp_025340_znwj, Sp_202171z11174, Sp_094730_awsk, Sp_152000_dmwu, Sp_056120_afgq, Sp_152350_imry, Sp_179990_mwpz, Sp_114960_gtsx, Sp_031450_zqiy, Sp_089680_dkut, Sp_079060_uifh,
Sp_056301z2028, Sp_113040_todq, Sp_092090_dcpf, Sp_092320_edrw, Sp_116220_huds, Sp_064990_ssug, Sp_032420_fmtu, Sp_209071z15725, Sp_197010_dmph, Sp_005351z385, Sp_099710_djpr, Sp_208201z13167, Sp_089020_fmgi, Sp_133590_dphh, Sp_094200_rgds, Sp_103831z3761, Sp_209921z16679, Sp_111230_hsoj, Sp_028380_xfux, Sp_208711z14773, Sp_140170_aoiu, Sp_208491z14208, Sp_099830_taec, Sp_167430_cerj, Sp_024690_njhx,
Sp_087490_yiux, Sp_067081z2360, Sp_060630_hupu, Sp_141840_ofkn, Sp_126840_gnyw, Sp_161090_cjku, Sp_133670_qifg, Sp_159481z6537, Sp_120790_aqgw, Sp_159970_okio, Sp_005611z387, Sp_084040_pyhy, Sp_009161z500, Sp_193830_xmzm, Sp_042500_ymxy, Sp_084050_qujo, Sp_209771z16558, Sp_186090_ayoi, Sp_065730_jzhc, Sp_086090_yaqk, Sp_149160_amhg, Sp_011910_fsht, Sp_167420_uijo, Sp_209631z16419, Sp_145591z5645,
Sp_023161z914, Sp_053780_uuhg, Sp_011600_sdci, Sp_140870_khtw, Sp_020650_jghu, Sp_190270_aezd, Sp_183131z8596, Sp_036620_cxuz, Sp_120070_dtas, Sp_019981z839, Sp_140450_hemy, Sp_106730_fifp, Sp_030390_frgr, Sp_100210_htwt, Sp_022900_gihj, Sp_185810_zfgz, Sp_072610_ptgz, Sp_166320_mrji, Sp_132700_hwdr, Sp_082860_ctsq, Sp_123310_nyzo, Sp_162290_zkxp, Sp_210291z16921, Sp_066060_piqn, Sp_095990_jntx,
Sp_208781z14987, Sp_088340_tmiq, Sp_005280_rwti, Sp_183530_yzwm, Sp_183131z8595, Sp_123370_zcss, Sp_109021z4046, Sp_013050_egph, Sp_027090_sfhu, Sp_207821z12386, Sp_076710_aymk, Sp_004840_drgz, Sp_154420_nmiw, Sp_163810_izkx, Sp_055670_rnri, Sp_115480_rhhz, Sp_074271z2590, Sp_145671z5650, Sp_133690_xeiw, Sp_140850_fpsh, Sp_157380_mnqa, Sp_100640_uzai, Sp_024620_azdi, Sp_188881z9340, Sp_089370_kxth,
Sp_200420_azhy, Sp_152071z5999, Sp_064090_phdg, Sp_019711z836, Sp_004050_mwkg, Sp_216390_weik, Sp_199530_turx, Sp_196090_efek, Sp_188070_kdzo, Sp_041060_tpxf, Sp_160230_cxzg, Sp_053790_asda, Sp_010230_ffys, Sp_040230_zngs, Sp_118360_maru, Sp_140340_njja, Sp_099970_geyg, Sp_213351z18121, Sp_209591z16350, Sp_110701z4127, Sp_102140_xjuh, Sp_200741z11028, Sp_119980_wtgf, Sp_017960_audu, Sp_201690_eyer,
Sp_129400_xstk, Sp_202060_tqmm, Sp_207821z12281, Sp_038090_gkqa, Sp_144561z5600, Sp_163771z6781, Sp_209261z16059, Sp_177890_fzjj, Sp_141570_frie, Sp_088790_dipa, Sp_039141z1471, Sp_115640_twmn, Sp_089710_cfzr, Sp_100351z3624, Sp_171910_inaf, Sp_050001z1819, Sp_015620_qjha, Sp_208691z14738, Sp_137730_dtkh, Sp_209571z16321, Sp_101600_agoi, Sp_203930_uzuf, Sp_205110_fesc, Sp_036590_ysuh, Sp_211250_hund,
Sp_148990_xatp, Sp_182840_yaiw, Sp_073390_iiqd, Sp_143781z5551, Sp_168910_pnih, Sp_170020_nuhy, Sp_026640_raed, Sp_047120_acec, Sp_020350_sdnz, Sp_210351z16980, Sp_195270_zsgh, Sp_199880_nmrq, Sp_005160_dmgq, Sp_072830_ukyi, Sp_003560_jnme, Sp_076990_qkjx, Sp_006010_whox, Sp_077011z2679, Sp_067940_rwdj, Sp_137700_zxdt, Sp_214780_pcju, Sp_059640_wuom, Sp_108900_orix, Sp_043120_kjgz, Sp_093760_hjzs,
Sp_179270_hoyf, Sp_147321z5740, Sp_205260_uxrn, Sp_065760_puug, Sp_206540_qpuz, Sp_172230_cydk, Sp_208571z14405, Sp_022550_cafe, Sp_000180_aycw, Sp_136700_qjet, Sp_002480_fihh, Sp_104890_jmwf, Sp_027600_dshj, Sp_112550_ewzz, Sp_109740_ghki, Sp_148350_usqg, Sp_026750_eoux, Sp_002310_irtc, Sp_072151z2530, Sp_098960_inrn, Sp_089090_qymp, Sp_156410_doeg, Sp_216500_coeg, Sp_059430_zjkr, Sp_116490_xpdo,
Sp_162270_mtiq, Sp_133840_gctg, Sp_211880_zoex, Sp_092820_zeso, Sp_210461z17081, Sp_210561z17148, Sp_095110_cwjw, Sp_136560_zghh, Sp_149200_qhek, Sp_117121z4462, Sp_056570_aour, Sp_052170_fixg, Sp_023640_nrmo, Sp_000841z33, Sp_131200_inri, Sp_133220_ytmt, Sp_209211z15879, Sp_045650_zmyc, Sp_114440_pipj, Sp_012461z622, Sp_043940_udog, Sp_104671z3788, Sp_086150_utkm, Sp_149840_kddk, Sp_102880_suqq,
Sp_081440_qtjz, Sp_098510_sojg, Sp_174801z7921, Sp_209751z16518, Sp_015440_ztks, Sp_188000_anki, Sp_025270_gqjw, Sp_039810_uypy, Sp_125460_npsx, Sp_202321z11189, Sp_102060_xtnp, Sp_199380_oozk, Sp_166961z7288, Sp_135080_dawa, Sp_186570_rugm, Sp_188530_jpys, Sp_053910_rszc, Sp_186100_hzra, Sp_209621z16392, Sp_109700_rwgk, Sp_015420_roow, Sp_208261z13617, Sp_152720_zmkk, Sp_035680_ggpu, Sp_036750_moji,
Sp_148120_gqao, Sp_196831z10400, Sp_211691z17653, Sp_004270_eaaq, Sp_208571z14325, Sp_084151z2989, Sp_010950_deph, Sp_102760_pojo, Sp_191700_ukrj, Sp_038820_uart, Sp_028450_smog, Sp_176450_gtmw, Sp_118130_mncj, Sp_208581z14440, Sp_122371z4647, Sp_193010_dxos, Sp_127570_ajka, Sp_161620_uctt, Sp_071320_ekpp, Sp_102080_qewa, Sp_214391z18365, Sp_152340_fyam, Sp_077330_awxc, Sp_009741z509, Sp_194800_wutg,
Sp_204970_kmar, Sp_208611z14620, Sp_051820_yyrg, Sp_132140_esxf, Sp_056060_qyoz, Sp_204740_iyyp, Sp_085180_zjok, Sp_209881z16653, Sp_122840_hdnd, Sp_093180_zmrj, Sp_008410_nacj, Sp_045050_osjk, Sp_168211z7382, Sp_012501z628, Sp_209351z16173, Sp_185200_rsec, Sp_076380_yfpj, Sp_124550_eeto, Sp_170880_jzno, Sp_191001z9697, Sp_028580_pgyy, Sp_008561z488, Sp_163101z6741, Sp_109400_ngan, Sp_209091z15746,
Sp_014370_krta, Sp_025280_jexi, Sp_106920_negq, Sp_162820_sdra, Sp_013811z672, Sp_215191z18485, Sp_157051z6314, Sp_003180_jdcx, Sp_106591z3853, Sp_120000_pzue, Sp_051630_ssst, Sp_044380_zest, Sp_085900_tyfw, Sp_036980_ydmr, Sp_150680_kqch, Sp_125261z4741, Sp_115520_ycip, Sp_052870_ndha, Sp_209241z15972, Sp_166020_iiem, Sp_114910_cded, Sp_113630_axhn, Sp_171790_arxe, Sp_070600_cqhx, Sp_128310_rakx,
Sp_067870_qcny, Sp_111841z4221, Sp_162990_ijzc, Sp_201730_kjfk, Sp_077390_nohp, Sp_092030_fhqf, Sp_147591z5757, Sp_167910_yuws, Sp_107261z3948, Sp_163480_qfmr, Sp_083920_qekq, Sp_051910_ypoz, Sp_208781z14925, Sp_183131z8616, Sp_079200_fszy, Sp_171651z7636, Sp_175950_xoao, Sp_180250_rfny, Sp_178530_memd, Sp_008000_cufa, Sp_026370_zdwu, Sp_124630_juhz, Sp_188661z9287, Sp_198760_swxq, Sp_207821z12335,
Sp_127080_qjyg, Sp_184880_fxcz, Sp_020240_xaiq, Sp_148590_gofh, Sp_133550_mfgc, Sp_087000_usri, Sp_206340_zugc, Sp_089401z3148, Sp_147880_qyhp, Sp_164080_isud, Sp_152970_efnn, Sp_178660_epgp, Sp_209721z16477, Sp_078920_mpsd, Sp_122440_oajd, Sp_146850_soso, Sp_128270_mifq, Sp_107111z3877, Sp_090130_oqtc, Sp_168270_dstp, Sp_208491z14163, Sp_208951z15420, Sp_100951z3656, Sp_104121z3776, Sp_107700_pwea,
Sp_174520_mhsh, Sp_106360_nmnf, Sp_174021z7839, Sp_208181z13054, Sp_005030_fqaq, Sp_088021z3108, Sp_055170_djnm, Sp_098330_tssz, Sp_131580_yrmf, Sp_156401z6286, Sp_121020_pepw, Sp_206450_xysi, Sp_042610_dqms, Sp_114770_wdih, Sp_085080_nnan, Sp_066860_ncrg, Sp_134580_ogzc, Sp_170750_gmpa, Sp_215691z18538, Sp_095250_oqas, Sp_004571z155, Sp_057530_kpxh, Sp_204800_zqqw, Sp_005351z311, Sp_078840_ckjo,
Sp_107520_pxiw, Sp_038930_yaap, Sp_212071z17830, Sp_115140_wjyx, Sp_114110_jfru, Sp_215910_xzds, Sp_185320_dhph, Sp_102260_pxof, Sp_107431z3962, Sp_136071z5192, Sp_214431z18376, Sp_203111z11509, Sp_199760_mdnf, Sp_119600_uxeo, Sp_169130_kiru, Sp_176110_hose, Sp_118790_qfwa, Sp_011770_gfsx, Sp_063011z2234, Sp_060341z2166, Sp_165970_gmdm, Sp_181100_puyu, Sp_028850_mfwi, Sp_000060_dkjs, Sp_094330_jqks,
Sp_040780_rjgj, Sp_014670_mnix, Sp_061930_gcjw, Sp_202790_ptjc, Sp_141110_tori, Sp_093910_ngfy, Sp_137260_rnof, Sp_210831z17285, Sp_081020_eefa, Sp_038931z1466, Sp_016400_ayfp, Sp_127311z4837, Sp_211490_mhhr, Sp_065581z2320, Sp_002440_mahe, Sp_204780_ikto, Sp_079050_yjpi, Sp_111720_dafq, Sp_107650_dtsj, Sp_000520_pqjr, Sp_204470_cwxi, Sp_208071z12750, Sp_188850_momc, Sp_155711z6212, Sp_171710_nehx,
Sp_112240_edud, Sp_155791z6215, Sp_197260_pupf, Sp_210060_jcuq, Sp_202350_xzkt, Sp_143500_sfod, Sp_184790_jfpp, Sp_209221z15914, Sp_089230_tjyt, Sp_186640_qpod, Sp_079420_oity, Sp_153770_rpfo, Sp_170320_dmqi, Sp_201951z11159, Sp_066990_kyom, Sp_101120_aiuo, Sp_009561z506, Sp_053420_qzdw, Sp_208781z14984, Sp_003811z120, Sp_003100_txnc, Sp_063340_xkra, Sp_037150_ihiq, Sp_024410_cxir, Sp_156771z6298,
Sp_055730_rfdh, Sp_209460_isod, Sp_030100_idog, Sp_119410_qnct, Sp_158150_yjnh, Sp_153880_ohtg, Sp_030550_sqjf, Sp_027390_qqes, Sp_192060_zzxq, Sp_081601z2883, Sp_106661z3859, Sp_054960_kggw, Sp_128990_eikk, Sp_130631z4974, Sp_181220_pyxx, Sp_209841z16639, Sp_122370_tatm, Sp_209281z16116, Sp_166550_yjgg, Sp_208581z14441, Sp_071500_shoz, Sp_153060_ourr, Sp_080830_etjc, Sp_180110_phsm, Sp_103610_zzeo,
Sp_001910_waie, Sp_187730_xizi, Sp_121000_ftug, Sp_024230_udrp, Sp_072751z2541, Sp_213010_ohgg, Sp_124810_yoik, Sp_074991z2610, Sp_210051z16804, Sp_140500_ryiu, Sp_040140_tjtm, Sp_113640_ront, Sp_186720_ojha, Sp_033050_msjj, Sp_106010_nkzp, Sp_014280_srdi, Sp_114410_qyok, Sp_156821z6300, Sp_167670_gjfd, Sp_196730_izsa, Sp_117150_hnhm, Sp_072760_dhhi, Sp_181561z8438, Sp_122311z4640, Sp_114820_izqp,
Sp_012750_pezj, Sp_187320_dfgn, Sp_216780_rugi, Sp_134250_ddom, Sp_069480_wmou, Sp_117361z4466, Sp_172650_gazr, Sp_148400_hiug, Sp_090070_ddgc, Sp_048020_ksrs, Sp_208671z14695, Sp_182590_yaqo, Sp_008290_nweu, Sp_180901z8394, Sp_156720_ungn, Sp_182850_jfkz, Sp_098260_fzqo, Sp_051500_xomr, Sp_143700_gryp, Sp_209071z15689, Sp_203180_aisi, Sp_034170_odym, Sp_117320_wszr, Sp_003750_wnso, Sp_107940_xpqm,
Sp_125510_edeh, Sp_012270_rjum, Sp_076580_mtjq, Sp_210211z16846, Sp_043450_qdgs, Sp_209211z15863, Sp_105260_cywn, Sp_056710_dzuy, Sp_155770_umou, Sp_208071z12875, Sp_202410_fkpm, Sp_150990_rzcx, Sp_129970_tnft, Sp_164680_uwtn, Sp_128950_kjrn, Sp_048850_gxpy, Sp_059360_pwqx, Sp_148740_kgtp, Sp_147800_exgr, Sp_197810_urfr, Sp_101480_sqwo, Sp_095450_gmci, Sp_176211z8019, Sp_166980_dcjy, Sp_194600_ssqa,
Sp_111350_mqfe, Sp_209981z16731, Sp_044521z1679, Sp_101810_rzkn, Sp_208551z14285, Sp_145930_eqok, Sp_132500_yakp, Sp_201980_kios, Sp_084741z3000, Sp_086711z3075, Sp_043271z1641, Sp_152460_apwm, Sp_163540_ctfk, Sp_116321z4423, Sp_045720_aghg, Sp_108120_yrqd, Sp_208201z13165, Sp_214171z18301, Sp_173350_pokg, Sp_155960_dwki, Sp_122130_aoow, Sp_209031z15605, Sp_021220_oais, Sp_052270_ckpc, Sp_005670_ocsh,
Sp_164801z7123, Sp_098231z3533, Sp_074471z2593, Sp_115331z4396, Sp_074761z2603, Sp_106601z3854, Sp_115650_puhd, Sp_154990_zruk, Sp_126770_qxxj, Sp_184160_yxgc, Sp_202321z11191, Sp_165300_igti, Sp_208921z15386, Sp_008080_dihy, Sp_177951z8117, Sp_182890_sfmw, Sp_089211z3139, Sp_106290_fowu, Sp_077560_ugsn, Sp_163400_qhwu, Sp_113940_dhga, Sp_209531z16271, Sp_209551z16298, Sp_022330_mnop, Sp_162980_cqrt,
Sp_053480_mhqw, Sp_120450_jpwp, Sp_067910_azeh, Sp_161900_fjhh, Sp_064870_jdye, Sp_195460_jgcs, Sp_209031z15614, Sp_037171z1426, Sp_123750_cgwi, Sp_009740_fjre, Sp_096991z3480, Sp_173721z7796, Sp_007890_qxfh, Sp_022880_rfsx, Sp_200340_cswg, Sp_061040_smrx, Sp_020860_srif, Sp_077000_ewjd, Sp_138570_dtxk, Sp_120960_fytt, Sp_036800_jits, Sp_147600_myea, Sp_025710_ards, Sp_144580_zaza, Sp_211271z17436,
Sp_046660_mmdi, Sp_049010_xxhz, Sp_121300_dukw, Sp_064490_jmro, Sp_197531z10514, Sp_082770_zfhh, Sp_212360_djhk, Sp_079230_osrp, Sp_137720_ypir, Sp_205740_iqsu, Sp_031320_wiin, Sp_186130_dyxo, Sp_013720_ncsj, Sp_177070_cgin, Sp_040570_hxzp, Sp_033230_yrso, Sp_139221z5324, Sp_132131z5039, Sp_104240_qrti, Sp_203671z11606, Sp_021460_awhx, Sp_208571z14327, Sp_025800_uqqw, Sp_171610_umpa, Sp_050240_ueda,
Sp_197880_ytio, Sp_076890_tmws, Sp_168530_sehf, Sp_130220_kdkt, Sp_138480_zwpz, Sp_163120_ojwn, Sp_208181z13000, Sp_074991z2611, Sp_137020_sopa, Sp_208251z13616, Sp_075040_ezac, Sp_138601z5303, Sp_093130_mdqf, Sp_209261z16047, Sp_094541z3385, Sp_076970_gxzp, Sp_144680_phkc, Sp_168420_jnjr, Sp_181010_dffa, Sp_007360_rrgt, Sp_144350_ajwr, Sp_107261z3945, Sp_010100_qtpj, Sp_073960_rres, Sp_203670_kzwu,
Sp_119690_rgcx, Sp_128371z4878, Sp_196480_djyn, Sp_127720_tdmc, Sp_141410_ptsp, Sp_120021z4568, Sp_171410_ghcj, Sp_151420_ddwq, Sp_031340_mtkg, Sp_050990_kdpx, Sp_116640_zaxe, Sp_153450_gmir, Sp_155610_ujcg, Sp_148040_qqkw, Sp_059060_ydqj, Sp_165090_pzin, Sp_131521z5014, Sp_210180_sxfe, Sp_032750_frty, Sp_201421z11098, Sp_208821z15191, Sp_093940_odjz, Sp_204390_hwzh, Sp_160000_nxjh, Sp_185520_rkzu,
Sp_061950_ootu, Sp_068700_kkym, Sp_168560_ygch, Sp_050380_nrqo, Sp_080900_wmxk, Sp_067320_osgz, Sp_002500_qdzc, Sp_161311z6651, Sp_090061z3169, Sp_205141z11892, Sp_208591z14537, Sp_155510_qgwp, Sp_187150_uywe, Sp_012800_kdxn, Sp_095550_khyq, Sp_122780_mkon, Sp_131150_agxk, Sp_103620_thpk, Sp_189991z9555, Sp_201570_nzck, Sp_122450_neft, Sp_098230_jrtf, Sp_207410_rwtr, Sp_065190_acgo, Sp_057460_tujy,
Sp_079860_sxap, Sp_108010_etfs, Sp_159230_ojns, Sp_024521z960, Sp_152600_coqp, Sp_009820_oxzq, Sp_033860_ytxx, Sp_018530_cias, Sp_179750_gkri, Sp_187370_zdum, Sp_131590_nhhw, Sp_186941z9094, Sp_046640_anrd, Sp_074710_izry, Sp_037020_othq, Sp_178020_yppy, Sp_073770_ydmd, Sp_093850_hswi, Sp_211831z17723, Sp_209121z15802, Sp_215301z18501, Sp_101680_jotg, Sp_047930_iamd, Sp_101870_mdns, Sp_031730_csox,
Sp_060310_kmds, Sp_082250_ptyu, Sp_079081z2741, Sp_188791z9325, Sp_117240_axuq, Sp_164801z7116, Sp_179711z8240, Sp_051200_yuof, Sp_203111z11511, Sp_168240_fyem, Sp_019420_cqeg, Sp_016280_tzrc, Sp_032660_ytmp, Sp_170480_uwzm, Sp_208201z13182, Sp_095510_ojid, Sp_202371z11209, Sp_080220_ugae, Sp_168980_dmck, Sp_193860_qyts, Sp_054120_zqcg, Sp_111841z4220, Sp_154780_morm, Sp_114970_osyf, Sp_172340_oyst,
Sp_112830_eacw, Sp_126120_xsdm, Sp_152080_fohz, Sp_107690_nynh, Sp_130700_pasz, Sp_070641z2459, Sp_044680_mtya, Sp_030670_kowi, Sp_103830_tsdh, Sp_147290_ogoa, Sp_020450_rzwn, Sp_195850_rayu, Sp_032430_tjwu, Sp_208571z14324, Sp_048970_hsnh, Sp_084750_uiuh, Sp_116321z4420, Sp_199620_gixg, Sp_201000_gjou, Sp_053000_hzse, Sp_031211z1144, Sp_099100_xqer, Sp_149000_qqgo, Sp_158820_opxx, Sp_210401z17019,
Sp_047980_kqhh, Sp_046110_ufye, Sp_188901z9342, Sp_209031z15600, Sp_070760_xzrh, Sp_058810_wkha, Sp_005690_rdyf, Sp_209881z16658, Sp_086770_dase, Sp_204541z11794, Sp_195720_pwrn, Sp_020580_fscz, Sp_050740_fgdz, Sp_050300_kths, Sp_129430_ckye, Sp_210951z17321, Sp_209261z16035, Sp_002380_ruei, Sp_117650_ryyr, Sp_216571z18610, Sp_078280_uomd, Sp_063030_pdcm, Sp_181181z8416, Sp_203210_fudp, Sp_040510_ijkc,
Sp_038400_rjek, Sp_111381z4192, Sp_127260_qasz, Sp_036710_pmuw, Sp_036260_fikz, Sp_126900_eyuq, Sp_206490_zqut, Sp_046070_emtd, Sp_178400_tjdm, Sp_125621z4759, Sp_018890_pzwn, Sp_198240_ysyf, Sp_109580_kihe, Sp_084710_zpfp, Sp_014910_mzmo, Sp_166411z7265, Sp_057310_emks, Sp_061960_hxsn, Sp_055130_psip, Sp_115530_ejon, Sp_203931z11649, Sp_087611z3097, Sp_097110_xnqd, Sp_163740_soii, Sp_216920_xphu,
Sp_016150_mcsj, Sp_192531z9911, Sp_168630_prem, Sp_091840_xkso, Sp_154870_qpae, Sp_108830_hyuc, Sp_208201z13164, Sp_065481z2317, Sp_176850_damw, Sp_155331z6196, Sp_075520_mfdc, Sp_134860_oztc, Sp_097670_afup, Sp_204350_kxxj, Sp_208781z15052, Sp_174000_dmdu, Sp_179760_dnrq, Sp_089260_ohpi, Sp_164500_nmun, Sp_208460_rzgi, Sp_201130_rpac, Sp_015970_ghti, Sp_080180_auss, Sp_153440_kdst, Sp_114090_suys,
Sp_031850_etrs, Sp_137000_ghzh, Sp_164771z6993, Sp_125490_npra, Sp_208591z14506, Sp_213610_esrh, Sp_054400_ncjx, Sp_074440_hftq, Sp_209071z15693, Sp_058310_drrk, Sp_046001z1712, Sp_014780_szhk, Sp_172090_insd, Sp_176970_tdfq, Sp_117961z4488, Sp_018840_ayqz, Sp_164610_dect, Sp_079580_zhwh, Sp_034040_wzsj, Sp_184601z8916, Sp_167750_mfui, Sp_036670_fmwg, Sp_180310_swuk, Sp_156300_rakg, Sp_177661z8100,
Sp_153530_rqfn, Sp_138040_djdx, Sp_203111z11513, Sp_018280_gska, Sp_187830_otik, Sp_161920_nzjh, Sp_041541z1565, Sp_023300_nccn, Sp_121740_tgsg

Regulon: Sp_163550_pjai targets
